Redox homeostasis > thiol-based redox regulation > thioredoxin activities > atypical thioredoxin (ACHT)
Glycine max, MapMan bin assignment (MapMan store resource 533)

Identifier: 10.4.3.5
Parent bin: Redox homeostasis > thiol-based redox regulation > thioredoxin activities

Genes assigned to this bin (6):
- LOC100784901 (thioredoxin-like 1-1, chloroplastic-like)
- LOC100787640 (thioredoxin-like 2, chloroplastic)
- LOC100800129 (thioredoxin-like 1-1, chloroplastic-like)
- LOC100801871 (thioredoxin-like 1-2, chloroplastic)
- LOC100816892 (thioredoxin-like 1-1, chloroplastic)
- LOC100817252 (thioredoxin-like 2, chloroplastic)
